GMP biosynthesis in Flagellimonas lutaonensis

Class: Purine metabolism. Proteins placed by automatic annotation (unreviewed entries).

Sub-pathway: GMP from XMP (L-Gln route)
Step 1 of 1: GMP synthase (glutamine-hydrolyzing) (EC 6.3.5.2). Genes: guaA (VC82_2396, A0A0D5YVU3)
  XMP + L-glutamine + ATP + H2O = GMP + L-glutamate + AMP + diphosphate + 2 H(+) [RHEA:11680]
